A KEGG organism pathway
Organism: Vitis riparia (riverbank grape) (Eukaryotes > Plants > Eudicots > Grape family)
The steps and any description are KEGG's general ones. This genome's genes are matched to them by orthology.

Interactions and regulation (reference wiring, genes placed by orthology)
* Key: -> activation, -| inhibition, => induced expression, =| repressed expression, --- binding, -+- dissociation, ..> indirect effect, -/- lost interaction, ... state change.
* 117918880 [iscS] -> 117909424 [TST]
* 117909424 [TST] -> 117909226 [MOCS3]
* 117907682 [CTU1] -> 117920311 [CTU2]
* 117918880 [iscS] -> 117909226 [MOCS3]
* 117931692 [URM1] -> 117909226 [MOCS3]
* 117915773 [MOCS2B]/117915783 [MOCS2B]/117926205 [MOCS2B] --- 117909226 [MOCS3]; 117905898 [MOCS2A]

Genes
* 117918880: cysteine desulfurase, mitochondrial [K04487; EC 2.8.1.7]
* 117909424: thiosulfate/3-mercaptopyruvate sulfurtransferase 1, mitochondrial [K01011; EC 2.8.1.1, 2.8.1.2]
* 117931692: ubiquitin-related modifier 1 homolog 2-like [K12161]
* 117909226: adenylyltransferase and sulfurtransferase MOCS3 [K11996; EC 2.7.7.80, 2.8.1.11]
* 117907682: cytoplasmic tRNA 2-thiolation protein 1 isoform X1 [K14168; EC 2.7.7.-]
* 117920311: cytoplasmic tRNA 2-thiolation protein 2 [K14169]
* 117905898: molybdopterin synthase sulfur carrier subunit [K21232]
* 117915773: molybdopterin synthase catalytic subunit-like isoform X1 [K03635; EC 2.8.1.12]
* 117915783: molybdopterin synthase catalytic subunit-like [K03635; EC 2.8.1.12]
* 117926205: molybdopterin synthase catalytic subunit-like [K03635; EC 2.8.1.12]
* 117929159: GTP 3',8-cyclase, mitochondrial isoform X1 [K03639; EC 4.1.99.22]
* 117932614: cyclic pyranopterin monophosphate synthase, mitochondrial [K03637; EC 4.6.1.17]

This pathway is Sulfur relay system - Vitis riparia (riverbank grape).
KEGG pathway vri04122
Class: Genetic Information Processing > Folding, sorting and degradation

Ubiquitin and ubiquitin-like proteins (Ubls) are signalling messengers that control many cellular functions, such as cell proliferation, apoptosis, and DNA repair. It is suggested that Ub-protein modification evolved from prokaryotic sulfurtransfer systems. Molybdenum cofactor (Moco) and thiamin are sulfur-containing cofactors whose biosynthesis includes a key sulfur transfer step that uses unique sulfur carrier proteins, MoaD and ThiS. Ubiquitin, MoaD, and ThiS are all structurally related proteins whose C-termini are activated through adenylation by homologous E1-like enzymes. s2T biosynthesis may share similar chemistry with Moco and thiamin synthesis. In Saccharomyces cerevisiae, Urm1 and Uba4 function as part of a ubl protein conjugation system, though they have sequence homology to bacterial sulfur-transfer enzymes and the ability to function in sulfur transfer.
